Glycine biosynthesis in Ruminiclostridium papyrosolvens DSM 2782

Class: Amino-acid biosynthesis. Proteins placed by automatic annotation (unreviewed entries).

Sub-pathway: glycine from L-serine
Step 1 of 1: glycine hydroxymethyltransferase (EC 2.1.2.1). Genes: glyA (Cpap_3226, F1TA60)
  (6R)-5,10-methylene-5,6,7,8-tetrahydrofolate + glycine + H2O = (6S)-5,6,7,8-tetrahydrofolate + L-serine [RHEA:15481]
